Protein neddylation in Vireo altiloquus

Class: Protein modification. Proteins placed by automatic annotation (unreviewed entries).

Other members. Genes: Uba3 (VIRALT_R05332, A0A7K5KZD9)
